One subsystem of 1686285.3 (emmamglass/ProbioticsAndWomensHealth), a genome-scale metabolic model of Leucobacter massiliensis: 41 reactions.
The model file names no subsystems; reactions are grouped by the subsystem or pathway that their identifiers have in BiGG, VMH, KEGG or MetaCyc, so a group may be only a fragment of its pathway.

reaction | equation | compartment | EC | gene rule | PMID
Cotransport of L-cysteine and H+ | 2 H+ [extracellular] + 2 L-Cysteine [extracellular] <-> 2 H+ [cytosol] + 2 L-Cysteine [cytosol] | several | - | - | -
TRANS-RXN0-240.cp | BIOT [extracellular] <-> BIOT [cytosol] | several | - | - | -
Cotransport of L-methionine and H+ | 2 L-Methionine [extracellular] + 2 H+ [extracellular] <-> 2 L-Methionine [cytosol] + 2 H+ [cytosol] | several | - | - | -
cytidine transport via diffusion (extracellular to periplasm) | Cytidine [extracellular] <-> Cytidine [cytosol] | several | - | - | -
Light_rxn_1 | 2 NADPH [cytosol] + O2 [cytosol] + 14 H+ [cytosol] -> 2 H2O [extracellular] + 2 NADP [cytosol] + 12 H+ [extracellular] | several | - | - | -
nitrite Reductase (Menaquinole-8, periplasm) | Nitrite [extracellular] + 3 Menaquinol 8 [extracellular] + H+ [extracellular] -> 3 Menaquinone 8 [cytosol] + 2 H2O [cytosol] + NH3 [cytosol] | several | - | - | -
Trithionate Reductase | Trithionate [extracellular] + Menaquinol 8 [extracellular] <-> Sulfite [cytosol] + H2S2O3 [cytosol] + Menaquinone 8 [cytosol] | several | - | - | -
Nitrite Transport In Via Proton Symport, Reversible | Nitrite [extracellular] + H+ [extracellular] <-> H+ [cytosol] + Nitrite [cytosol] | several | - | - | -
Nonpolar-Amino-Acid-Transporting Atpase | L-Valine [extracellular] + H2O [extracellular] + ATP [cytosol] -> ADP [cytosol] + Phosphate [cytosol] + H+ [cytosol] + L-Valine [cytosol] | several | 3.6.3.22 | - | -
L-proline transport via diffusion (extracellular to periplasm) | L-Proline [extracellular] <-> L-Proline [cytosol] | several | - | - | -
rxn43341_c | Oxaloacetate [extracellular] + H+ [extracellular] + 2 Na+ [extracellular] <-> CO2 [cytosol] + Pyruvate [cytosol] + 2 Na+ [cytosol] | several | 7.2.4.2 | - | -
tryptophan uptake | L-Tryptophan [extracellular] <-> L-Tryptophan [cytosol] | several | - | - | -
Thiamine transport via diffusion (extracellular to periplasm) | Thiamin [extracellular] <-> Thiamin [cytosol] | several | - | - | -
Pantothenate transport via diffusion (extracellular to periplasm) | PAN [extracellular] <-> PAN [cytosol] | several | - | - | -
Vitamin B6 Transport (Plasma Membrane) | Pyridoxol [extracellular] <-> Pyridoxol [cytosol] | several | - | - | -
Mg2+-Importing Atpase | H2O [extracellular] + ATP [cytosol] + Mg [extracellular] -> ADP [cytosol] + Phosphate [cytosol] + H+ [cytosol] + Mg [cytosol] | several | 3.6.3.2, 7.2.2.m | - | -
Cotransport of L-phenylalanine and H+ | 2 L-Phenylalanine [extracellular] + 2 H+ [extracellular] <-> 2 L-Phenylalanine [cytosol] + 2 H+ [cytosol] | several | - | - | -
Folate Transport (Plasma Membrane) | Folate [extracellular] <-> Folate [cytosol] | several | - | - | -
Nicotinamide Transport | Nicotinamide [extracellular] <-> Nicotinamide [cytosol] | several | - | - | -
manganese transport in via permease (no H+) | Mn2+ [extracellular] <-> Mn2+ [cytosol] | several | - | - | -
Cotransport of L-leucine and H+ | 2 H+ [extracellular] + 2 L-Leucine [extracellular] <-> 2 H+ [cytosol] + 2 L-Leucine [cytosol] | several | - | - | -
JM_Cre_733 | Oxaloacetate [extracellular] + H+ [extracellular] + Citrate [extracellular] <-> Oxaloacetate [cytosol] + H+ [cytosol] + Citrate [cytosol] | several | - | - | -
Rxnbwi-115367.Ce | Co2+ [extracellular] + H2O [extracellular] + ATP [cytosol] <-> ADP [cytosol] + Phosphate [cytosol] + H+ [cytosol] + Co2+ [cytosol] | several | - | - | -
Monosaccharide-Transporting Atpase | Thyminose [extracellular] + H2O [extracellular] + ATP [cytosol] -> ADP [cytosol] + Phosphate [cytosol] + H+ [cytosol] + Thyminose [cytosol] | several | 3.6.3.17 | - | -
Trans-Rxnavi-26433.Ce.Brachyexp.2-Deoxyribose_2-Deoxyribose | Thyminose [extracellular] <-> Thyminose [cytosol] | several | - | - | -
TRANS-RXN-227.cm | Citrulline [extracellular] <-> Citrulline [cytosol] | several | - | - | -
Chloride/Proton Antiport | 2 Cl- [extracellular] + H+ [extracellular] <-> H+ [cytosol] + 2 Cl- [cytosol] | several | - | - | -
calcium (Ca+2) transport via diffusion (extracellular to periplasm) | Ca2+ [extracellular] <-> Ca2+ [cytosol] | several | - | - | -
Light_rxn_2 | 3 ADP [cytosol] + 3 Phosphate [extracellular] + 14 H+ [extracellular] <-> 3 H2O [cytosol] + 3 ATP [cytosol] + 11 H+ [cytosol] | several | - | - | -
Riboflavin permease | Riboflavin [extracellular] <-> Riboflavin [cytosol] | several | - | - | -
ATP phosphohydrolase (polar-amino-acid-importing) | H2O [extracellular] + ATP [cytosol] + L-Tyrosine [extracellular] -> ADP [cytosol] + Phosphate [cytosol] + H+ [cytosol] + L-Tyrosine [cytosol] | several | 3.6.3.21 | - | -
sodium independent glutamine/arginine exchange | L-Arginine [extracellular] + L-Glutamine [extracellular] <-> L-Arginine [cytosol] + L-Glutamine [cytosol] | several | - | - | -
L-asparagine transport via ABC system (periplasm) | H2O [extracellular] + ATP [cytosol] + L-Asparagine [extracellular] -> ADP [cytosol] + Phosphate [cytosol] + H+ [cytosol] + L-Asparagine [cytosol] | several | 3.6.3.21 | - | -
Trans-Rxnbwi-115637.Ce.Maizeexp.Thr_Thr | H+ [extracellular] + L-Threonine [extracellular] <-> H+ [cytosol] + L-Threonine [cytosol] | several | - | - | -
Cotransport of L-serine and H+ | 2 L-Serine [extracellular] + 2 H+ [extracellular] <-> 2 L-Serine [cytosol] + 2 H+ [cytosol] | several | - | - | -
aspartate-glutamate peroxisomal shuttle | L-Glutamate [extracellular] + L-Aspartate [extracellular] <-> L-Glutamate [cytosol] + L-Aspartate [cytosol] | several | - | - | -
Cotransport of L-alanine and H+ | 2 L-Alanine [extracellular] + 2 H+ [extracellular] <-> 2 L-Alanine [cytosol] + 2 H+ [cytosol] | several | - | - | -
Atp Phosphohydrolase (Polar-Amino-Acid-Importing) | L-Lysine [extracellular] + H2O [extracellular] + ATP [cytosol] -> ADP [cytosol] + Phosphate [cytosol] + L-Lysine [cytosol] + H+ [cytosol] | several | 3.6.3.21 | - | -
Cotransport of L-histidine and H+ | 2 H+ [extracellular] + 2 L-Histidine [extracellular] <-> 2 H+ [cytosol] + 2 L-Histidine [cytosol] | several | - | - | -
Cotransport of L-glycine and H+ | 2 Glycine [extracellular] + 2 H+ [extracellular] <-> 2 Glycine [cytosol] + 2 H+ [cytosol] | several | - | - | -
Nonpolar-Amino-Acid-Transporting Atpase | L-Isoleucine [extracellular] + H2O [extracellular] + ATP [cytosol] -> ADP [cytosol] + Phosphate [cytosol] + H+ [cytosol] + L-Isoleucine [cytosol] | several | 3.6.3.22 | - | -

Subsystem: Transport